Organism: Glycine max
Source: MapMan bin assignment (PLAZA 5.0)

Genes assigned to this bin (1):
- LOC100798373 (ribosomal RNA processing protein 1 homolog)

MapMan bin: Protein biosynthesis > ribosome biogenesis > rRNA biosynthesis > rRNA processing factor (RRP1)
Identifier: 17.1.1.5
Parent bin: Protein biosynthesis > ribosome biogenesis > rRNA biosynthesis
